Organism: Adhaeribacter soli. Proteins placed by automatic annotation (unreviewed entries).

Other members. Genes: efp (F0P94_00575, A0A5N1J4I0)

Pathway: polypeptide chain elongation (protein biosynthesis) in Adhaeribacter soli.
